Vitamin B6 metabolism - Sedimentisphaera salicampi
KEGG pathway pbp00750
Organism: Sedimentisphaera salicampi (Prokaryotes > Bacteria > Planctomycetota > Sedimentisphaera)
The steps and any description are KEGG's general ones. This genome's genes are matched to them by orthology.
Class: Metabolism > Metabolism of cofactors and vitamins

## Pyridoxal phosphate biosynthesis, erythrose-4P => pyridoxal-P (module M00124, partly present)
Step 1: D-Erythrose 4-phosphate <=> 4-Phospho-D-erythronate. Reaction R01825. No gene is listed for this step.
Step 2: 4-Phospho-D-erythronate <=> 2-Oxo-3-hydroxy-4-phosphobutanoate. 4-Phospho-D-erythronate + NAD+ <=> 2-Oxo-3-hydroxy-4-phosphobutanoate + NADH + H+ (R04210, EC 1.1.1.290). Catalysed by erythronate-4-phosphate dehydrogenase: pdxB (STSP1_01816).
Step 3: 2-Oxo-3-hydroxy-4-phosphobutanoate <=> O-Phospho-4-hydroxy-L-threonine. Reaction R05085. No gene is listed for this step.
Step 4: O-Phospho-4-hydroxy-L-threonine => 2-Amino-3-oxo-4-phosphonooxybutyrate. O-Phospho-4-hydroxy-L-threonine + NAD+ <=> 2-Amino-3-oxo-4-phosphonooxybutyrate + NADH + H+ (R05681, EC 1.1.1.262). Catalysed by 4-hydroxythreonine-4-phosphate dehydrogenase: pdxA2_1 (STSP1_00015).
Step 5: 2-Amino-3-oxo-4-phosphonooxybutyrate => 3-Amino-2-oxopropyl phosphate. 2-Amino-3-oxo-4-phosphonooxybutyrate <=> 3-Amino-2-oxopropyl phosphate + CO2 (R07406, EC 1.1.1.262). Catalysed by 4-hydroxythreonine-4-phosphate dehydrogenase: pdxA2_1.
Step 6: 3-Amino-2-oxopropyl phosphate => Pyridoxine phosphate. 3-Amino-2-oxopropyl phosphate + 1-Deoxy-D-xylulose 5-phosphate <=> Pyridoxine phosphate + Orthophosphate + 2 H2O (R05838, EC 2.6.99.2). Catalysed by pyridoxine 5-phosphate synthase: pdxJ (STSP1_00465).
Step 7: Pyridoxine phosphate => Pyridoxal phosphate. Reaction R00278. No gene is listed for this step.

## Further reactions
  O-Phospho-4-hydroxy-L-threonine => 4-Hydroxy-L-threonine. O-Phospho-4-hydroxy-L-threonine + H2O <=> 4-Hydroxy-L-threonine + Orthophosphate (R05086, EC 4.2.3.1). Catalysed by threonine synthase: thrC (STSP1_02010).

## Compounds on the reference map, across all species
Pyridoxal phosphate; L-Glutamine; D-Ribose 5-phosphate; D-Glyceraldehyde 3-phosphate; Succinate semialdehyde; Pyridoxal; Glycolaldehyde; D-Erythrose 4-phosphate; Pyridoxine; Pyridoxamine; Pyridoxine phosphate; Pyridoxamine phosphate; 4-Pyridoxate; 4-Pyridoxolactone; 2-(Acetamidomethylene)succinate; 3-Hydroxy-2-methylpyridine-5-carboxylate; 4-Phospho-D-erythronate; 2-(Hydroxymethyl)-4-oxobutanoate; 3-Hydroxy-2-methylpyridine-4,5-dicarboxylate; 2-(Hydroxymethyl)-3-(acetamidomethylene)succinate; 3-Hydroxy-4-hydroxymethyl-2-methylpyridine-5-carboxylate; 2-Methyl-3-hydroxy-5-formylpyridine-4-carboxylate; Isopyridoxal; 5-Pyridoxolactone; 2-Oxo-3-hydroxy-4-phosphobutanoate; O-Phospho-4-hydroxy-L-threonine; 4-Hydroxy-L-threonine; 2-Amino-3-oxo-4-phosphonooxybutyrate; 3-Amino-2-oxopropyl phosphate

## Related pathways
  Glycolysis / Gluconeogenesis; Pentose phosphate pathway; Glyoxylate and dicarboxylate metabolism; Butanoate metabolism; Thiamine metabolism
